Phospholipid metabolism in Pseudidiomarina homiensis

Class: Lipid metabolism. Proteins placed by automatic annotation (unreviewed entries).

Member: acyl phosphate:glycerol-3-phosphate acyltransferase (EC 2.3.1.275). Genes: plsY (CWI70_00170, A0A432Y2W5)
  an acyl phosphate + sn-glycerol 3-phosphate = a 1-acyl-sn-glycero-3-phosphate + phosphate [RHEA:34075]
Member: phosphate acyltransferase (EC 2.3.1.274). Genes: plsX (CWI70_03005, A0A432Y4C9)
  a fatty acyl-[ACP] + phosphate = an acyl phosphate + holo-[ACP] [RHEA:42292]
